UMP biosynthesis via de novo pathway in Opisthorchis viverrini

Class: Pyrimidine metabolism. Proteins placed by automatic annotation (unreviewed entries).

Sub-pathway: (S)-dihydroorotate from bicarbonate
Step 2 of 3: aspartate carbamoyltransferase (EC 2.1.3.2). Genes: X801_06992 (A0A1S8WS13)
  carbamoyl phosphate + L-aspartate = N-carbamoyl-L-aspartate + phosphate + H(+) [RHEA:20013]

Sub-pathway: orotate from (S)-dihydroorotate (quinone route)
Step 1 of 1: dihydroorotate dehydrogenase (quinone) (EC 1.3.5.2). Genes: T265_12819 (A0A075A9D9), X801_04064 (A0A1S8X007)
  (S)-dihydroorotate + a quinone = orotate + a quinol [RHEA:30187]

Sub-pathway: UMP from orotate
Step 2 of 2: orotidine-5'-phosphate decarboxylase (EC 4.1.1.23). Genes: T265_08191 (A0A075A963)
  orotidine 5'-phosphate + H(+) = UMP + CO2 [RHEA:11596]
